Protoporphyrin-IX biosynthesis in Tenacibaculum jejuense

Class: Porphyrin-containing compound metabolism. Proteins placed by automatic annotation (unreviewed entries).

Sub-pathway: 5-aminolevulinate from L-glutamyl-tRNA(Glu)
Step 1 of 2: glutamyl-tRNA reductase (EC 1.2.1.70). Genes: hemA (TJEJU_1680, A0A238U888)
  (S)-4-amino-5-oxopentanoate + tRNA(Glu) + NADP(+) = L-glutamyl-tRNA(Glu) + NADPH + H(+) [RHEA:12344]
Step 2 of 2: glutamate-1-semialdehyde 2,1-aminomutase (EC 5.4.3.8). Genes: hemL (TJEJU_1684, A0A238UAA3)
  (S)-4-amino-5-oxopentanoate = 5-aminolevulinate [RHEA:14265]

Sub-pathway: coproporphyrinogen-III from 5-aminolevulinate
Step 1 of 4: porphobilinogen synthase (EC 4.2.1.24). Genes: hemB (TJEJU_1682, A0A238U882)
  2 5-aminolevulinate = porphobilinogen + 2 H2O + H(+) [RHEA:24064]
Step 4 of 4: uroporphyrinogen decarboxylase (EC 4.1.1.37). Genes: hemE (TJEJU_1686, A0A238U8T7)
  uroporphyrinogen III + 4 H(+) = coproporphyrinogen III + 4 CO2 [RHEA:19865]

Sub-pathway: protoporphyrinogen-IX from coproporphyrinogen-III (AdoMet route)
Step 1 of 1: coproporphyrinogen dehydrogenase (EC 1.3.98.3). Genes: hemN (TJEJU_0731, A0A238U5M2)
  coproporphyrinogen III + 2 S-adenosyl-L-methionine = protoporphyrinogen IX + 2 5'-deoxyadenosine + 2 L-methionine + 2 CO2 [RHEA:15425]

Sub-pathway: protoporphyrin-IX from protoporphyrinogen-IX
Step 1 of 1. Genes: TJEJU_1675 (A0A238U8S7)
  protoporphyrinogen IX + 3 A = protoporphyrin IX + 3 AH2 [RHEA:62000]
